MapMan bin: Chromatin organisation > nucleosome remodeling > other chromatin remodeling activities > SMARCAL1-like group
Species: Utricularia gibba
Database: MapMan bin assignment (PLAZA 5.0)
Identifier: 12.4.8.4
Parent bin: Chromatin organisation > nucleosome remodeling > other chromatin remodeling activities
Child terms with annotated genes: Chromatin organisation > nucleosome remodeling > other chromatin remodeling activities > SMARCAL1-like group > chromatin remodeling factor (SMARCAL1) (1)

Chromatin organisation > nucleosome remodeling > other chromatin remodeling activities > SMARCAL1-like group > chromatin remodeling factor (SMARCAL1) (1):
- unitig_0.g12
